Organism: Cenchrus purpureus
Source: MapMan bin assignment (PLAZA 5.0)

Genes assigned to this bin (5):
GWHGAORA021733, GWHGAORA026038, GWHGAORA028177, GWHGAORA054218, GWHGAORA062783

MapMan bin: Secondary metabolism > phenolics > flavonoid biosynthesis > flavones > type-I flavone synthase
Identifier: 9.2.2.4.1
Parent bin: Secondary metabolism > phenolics > flavonoid biosynthesis > flavones
